Pyrimidine metabolism in Streptomyces azureus ATCC 14921
Subsystem of EMBL GEMs Streptomyces azureus ATCC 14921, a genome-scale metabolic model of Streptomyces azureus ATCC 14921. It holds 4 reactions and 3 genes.
The model file names no subsystems; reactions are grouped by the subsystem or pathway that their identifiers have in BiGG, VMH, KEGG or MetaCyc, so a group may be only a fragment of its pathway.

1. DCTP deaminase (DCTPD2), EC 3.5.4.13
   CTP + H+ + H2O => Ammonium + UTP  (cytosol)
   Genes: WP_059413972.1

2. ITP:cytidine 5'-phosphotransferase (ITCY), EC 2.7.1.48
   Cytidine + ITP => CMP + H+ + IDP  (cytosol)
   Genes: WP_059421654.1

3. Thymidylate synthase (FAD dependent) (TMDS3), EC 2.1.1.148
   DUMP + H+ + 5,10-Methylenetetrahydrofolate + NADPH => DTMP + NADP+ + 5,6,7,8-Tetrahydrofolate  (cytosol)
   Genes: WP_059415287.1

4. Uridine kinase (ITP:Uridine) (URIK3), EC 2.7.1.48
   ITP + Uridine => H+ + IDP + UMP  (cytosol)
   Genes: WP_059421654.1

Genes: WP_059413972.1, WP_059421654.1, WP_059415287.1